One subsystem of AGORA2 Coprococcus comes ERR1022382, a genome-scale metabolic model of Coprococcus comes ERR1022382, version 2.01: 4 reactions and 3 genes.

1. Adenine Phosphoribosyltransferase, EC 2.4.2.7, 2.4.2.8
   Adenine + 5-Phospho-alpha-D-ribose 1-diphosphate -> AMP + Diphosphate  (cytosol)
   Genes: ERR1022382.contigs.RAST.CDS.2132

2. Guanine Phosphoribosyltransferase, EC 2.4.2.22, 2.4.2.7, 2.4.2.8
   Guanine + 5-Phospho-alpha-D-ribose 1-diphosphate -> GMP + Diphosphate  (cytosol)
   Genes: ERR1022382.contigs.RAST.CDS.2866

3. Hypoxanthine Phosphoribosyltransferase (Hypoxanthine), EC 2.4.2.8
   Hypoxanthine + 5-Phospho-alpha-D-ribose 1-diphosphate -> IMP + Diphosphate  (cytosol)
   Genes: ERR1022382.contigs.RAST.CDS.2866

4. uracil phosphoribosyltransferase, EC 2.4.2.9
   5-Phospho-alpha-D-ribose 1-diphosphate + uracil -> Diphosphate + UMP  (cytosol)
   Genes: unknown gene and ERR1022382.contigs.RAST.CDS.260

Subsystem: Nucleotide salvage pathway